Thiamine diphosphate biosynthesis in Belnapia rosea

Class: Cofactor biosynthesis. Proteins placed by automatic annotation (unreviewed entries).

Sub-pathway: thiamine phosphate from 4-amino-2-methyl-5-diphosphomethylpyrimidine and 4-methyl-5-(2-phosphoethyl)-thiazole
Step 1 of 1: thiamine phosphate synthase (EC 2.5.1.3). Genes: thiE (SAMN04487779_1011112, A0A1G6WZD3)
  2-(2-carboxy-4-methylthiazol-5-yl)ethyl phosphate + 4-amino-2-methyl-5-(diphosphooxymethyl)pyrimidine + 2 H(+) = thiamine phosphate + CO2 + diphosphate [RHEA:47848]
  4-methyl-5-(2-phosphooxyethyl)-thiazole + 4-amino-2-methyl-5-(diphosphooxymethyl)pyrimidine + H(+) = thiamine phosphate + diphosphate [RHEA:22328]
  2-[(2R,5Z)-2-carboxy-4-methylthiazol-5(2H)-ylidene]ethyl phosphate + 4-amino-2-methyl-5-(diphosphooxymethyl)pyrimidine + 2 H(+) = thiamine phosphate + CO2 + diphosphate [RHEA:47844]

Sub-pathway: thiamine diphosphate from thiamine phosphate
Step 1 of 1: thiamine-phosphate kinase (EC 2.7.4.16). Genes: thiL (SAMN04487779_1001469, A0A1G6KCR6)
  thiamine phosphate + ATP = thiamine diphosphate + ADP [RHEA:15913]

Not placed at a step:
Member: phosphomethylpyrimidine synthase (EC 4.1.99.17). Genes: thiC (SAMN04487779_10053, A0A1G6SH53)
  5-amino-1-(5-phospho-beta-D-ribosyl)imidazole + S-adenosyl-L-methionine = 4-amino-2-methyl-5-(phosphooxymethyl)pyrimidine + CO + 5'-deoxyadenosine + formate + L-methionine + 3 H(+) [RHEA:24840]
Member: thiazole synthase (EC 2.8.1.10). Genes: thiG (SAMN04487779_1001210, A0A1G6JNG5)
  [ThiS sulfur-carrier protein]-C-terminal-Gly-aminoethanethioate + 2-iminoacetate + 1-deoxy-D-xylulose 5-phosphate = [ThiS sulfur-carrier protein]-C-terminal Gly-Gly + 2-[(2R,5Z)-2-carboxy-4-methylthiazol-5(2H)-ylidene]ethyl phosphate + 2 H2O + H(+) [RHEA:26297]
Other members. Genes: SAMN04487779_101769 (A0A1G6ZRX4)
